Pathway: Mannose type O-glycan biosynthesis - Mycolicibacterium phocaicum
KEGG pathway mphu00515
Organism: Mycolicibacterium phocaicum (Prokaryotes > Bacteria > Actinomycetota > Mycolicibacterium)
Projected from a reference pathway through KEGG orthologs, so not all of it need apply to this organism.
Class: Metabolism > Glycan biosynthesis and metabolism

Reactions:
Dolichyl phosphate D-mannose + [Protein]-L-serine => (Man)1 (Ser/Thr)1. Dolichyl phosphate D-mannose + [Protein]-L-serine <=> Dolichyl phosphate + G13027 (R07620, EC 2.4.1.109). Catalysed by dolichyl-phosphate-mannose-protein mannosyltransferase: MPHO_27520.
